A KEGG organism pathway
Organism: Pseudomonas stagnisoli (Prokaryotes > Bacteria > other Gammaproteobacteria > Pseudomonas)
Genes are placed on KEGG's reference pathway by orthology. The organism may not use every step.
Only part of this genome's gene assignments is listed here.

Reaction sequence 1 (genes listed for only part of it)
1) 3-Phospho-D-glycerate <=> 3-Phosphonooxypyruvate. Reaction R01513.
2) 3-Phosphonooxypyruvate <=> O-Phospho-L-serine. O-Phospho-L-serine + 2-Oxoglutarate <=> 3-Phosphonooxypyruvate + L-Glutamate (R04173, EC 2.6.1.52). Catalysed by phosphoserine aminotransferase: serC (ACOAPY_07920).
3) O-Phospho-L-serine => L-Serine. O-Phospho-L-serine + H2O <=> L-Serine + Orthophosphate (R00582, EC 3.1.3.3). Catalysed by phosphoserine phosphatase: serB (ACOAPY_18645); phosphoserine / homoserine phosphotransferase: thrH (ACOAPY_11435).

Reaction sequence 2 (genes listed for only part of it)
1) Glycine + Lipoylprotein => [Protein]-S8-aminomethyldihydrolipoyllysine + CO2. Reaction R03425.
2) [Protein]-S8-aminomethyldihydrolipoyllysine + Tetrahydrofolate <=> Dihydrolipoylprotein + 5,10-Methylenetetrahydrofolate + Ammonia (R04125, EC 2.1.2.10). Catalysed by glycine cleavage system T protein (aminomethyltransferase): gcvT (ACOAPY_20020).
3) Dihydrolipoylprotein => Lipoylprotein. Dihydrolipoylprotein + NAD+ <=> Lipoylprotein + NADH + H+ (R03815, EC 1.8.1.4). Catalysed by dihydrolipoyl dehydrogenase: lpdA (ACOAPY_11695).
4) From the substrate of step 2: Glycine + Tetrahydrofolate => Ammonia + 5,10-Methylenetetrahydrofolate. Glycine + Tetrahydrofolate + NAD+ <=> 5,10-Methylenetetrahydrofolate + Ammonia + CO2 + NADH + H+ (R01221, EC 1.4.1.27). Catalysed by dihydrolipoyl dehydrogenase: lpdA; glycine cleavage system T protein (aminomethyltransferase): gcvT.

Further reactions
4-Phospho-L-aspartate => L-Aspartate 4-semialdehyde. L-Aspartate 4-semialdehyde + Orthophosphate + NADP+ <=> 4-Phospho-L-aspartate + NADPH + H+ (R02291, EC 1.2.1.11). Catalysed by aspartate-semialdehyde dehydrogenase: asd (ACOAPY_08585).
L-Homoserine => O-Phospho-L-homoserine. ATP + L-Homoserine <=> ADP + O-Phospho-L-homoserine (R01771, EC 2.7.1.39). Catalysed by phosphoserine / homoserine phosphotransferase: thrH.
L-Serine => Pyruvate. L-Serine <=> Pyruvate + Ammonia (R00220, EC 4.3.1.19). Catalysed by threonine dehydratase: ilvA (ACOAPY_20210).
L-Threonine => 2-Oxobutanoate. L-Threonine <=> 2-Oxobutanoate + Ammonia (R00996, EC 4.3.1.19). Catalysed by threonine dehydratase: ilvA.

The pathway described above: Glycine, serine and threonine metabolism - Pseudomonas stagnisoli
KEGG pathway pstp00260
Class: Metabolism > Amino acid metabolism

Serine is derived from 3-phospho-D-glycerate, an intermediate of glycolysis, and glycine is derived from serine. Threonine is an essential amino acid, which animals cannot synthesize. In bacteria and plants, threonine is derived from aspartate.
